UDP-N-acetyl-alpha-D-glucosamine biosynthesis in Shinella granuli

Class: Nucleotide-sugar biosynthesis. Proteins placed by automatic annotation (unreviewed entries).

Sub-pathway: UDP-N-acetyl-alpha-D-glucosamine from N-acetyl-alpha-D-glucosamine 1-phosphate
Step 1 of 1: UDP-N-acetylglucosamine diphosphorylase (EC 2.7.7.23); glucosamine-1-phosphate N-acetyltransferase (EC 2.3.1.157). Genes: glmU (EV665_115130, A0A4R2CN03)
  N-acetyl-alpha-D-glucosamine 1-phosphate + UTP + H(+) = UDP-N-acetyl-alpha-D-glucosamine + diphosphate [RHEA:13509]
  alpha-D-glucosamine 1-phosphate + acetyl-CoA = N-acetyl-alpha-D-glucosamine 1-phosphate + CoA + H(+) [RHEA:13725]
